Organism: Acanthopleuribacter pedis. Proteins placed by automatic annotation (unreviewed entries).

Member: 3-hydroxyacyl-CoA dehydrogenase (EC 1.1.1.35). Genes: J3U88_15550 (A0A8J7Q7P1), J3U88_23615 (A0A8J7QIQ1)
  a (3S)-3-hydroxyacyl-CoA + NAD(+) = a 3-oxoacyl-CoA + NADH + H(+) [RHEA:22432]

Pathway: fatty acid beta-oxidation (lipid metabolism) in Acanthopleuribacter pedis.
